TRNA-queuosine biosynthesis in Collimonas fungivorans Ter331

Class: tRNA modification. Proteins placed by automatic annotation (unreviewed entries).

Member: preQ1 synthase (EC 1.7.1.13). Genes: queF (CFU_0623, G0A8E7)
  7-aminomethyl-7-carbaguanine + 2 NADP(+) = 7-cyano-7-carbaguanine + 2 NADPH + 3 H(+) [RHEA:13409]
Member: tRNA-guanosine(34) preQ1 transglycosylase (EC 2.4.2.29). Genes: tgt (CFU_0764, G0AI15)
  7-aminomethyl-7-carbaguanine + guanosine(34) in tRNA = 7-aminomethyl-7-carbaguanosine(34) in tRNA + guanine [RHEA:24104]
Member: S-adenosylmethionine:tRNA ribosyltransferase-isomerase (EC 2.4.99.17). Genes: queA (CFU_0762, G0AI13)
  7-aminomethyl-7-carbaguanosine(34) in tRNA + S-adenosyl-L-methionine = epoxyqueuosine(34) in tRNA + adenine + L-methionine + 2 H(+) [RHEA:32155]
Member: epoxyqueuosine reductase (EC 1.17.99.6). Genes: queG (CFU_3567, G0ADC9), queH (CFU_0177, G0AHH6)
  epoxyqueuosine(34) in tRNA + AH2 = queuosine(34) in tRNA + A + H2O [RHEA:32159]
